Organism: Thermococcus celericrescens. Proteins placed by automatic annotation (unreviewed entries).

Member: ribonucleoside-diphosphate reductase (EC 1.17.4.1). Genes: APY94_02125 (A0A100XZH5)
  a 2'-deoxyribonucleoside 5'-diphosphate + [thioredoxin]-disulfide + H2O = a ribonucleoside 5'-diphosphate + [thioredoxin]-dithiol [RHEA:23252]

Pathway: DNA replication (genetic information processing) in Thermococcus celericrescens.
